Arginine biosynthesis - Psychromonas ingrahamii
KEGG pathway pin00220
Organism: Psychromonas ingrahamii (Prokaryotes > Bacteria > other Gammaproteobacteria > Psychromonas)
Derived from the reference map by orthology, which does not show that the pathway is active here.
Class: Metabolism > Amino acid metabolism

Ornithine biosynthesis, glutamate => ornithine (module M00028, complete in this genome)
(1) L-Glutamate => N-Acetyl-L-glutamate. Acetyl-CoA + L-Glutamate <=> CoA + N-Acetyl-L-glutamate (R00259, EC 2.3.1.1). Catalysed by argininosuccinate lyase / amino-acid N-acetyltransferase: Ping_0232; amino-acid N-acetyltransferase: Ping_0872.
(2) N-Acetyl-L-glutamate => N-Acetyl-L-glutamate 5-phosphate. ATP + N-Acetyl-L-glutamate <=> ADP + N-Acetyl-L-glutamate 5-phosphate (R02649, EC 2.7.2.8). Catalysed by acetylglutamate kinase: Ping_0229.
(3) N-Acetyl-L-glutamate 5-phosphate => N-Acetyl-L-glutamate 5-semialdehyde. N-Acetyl-L-glutamate 5-semialdehyde + Orthophosphate + NADP+ <=> N-Acetyl-L-glutamate 5-phosphate + NADPH + H+ (R03443, EC 1.2.1.38). Catalysed by N-acetyl-gamma-glutamyl-phosphate reductase: Ping_0228.
(4) N-Acetyl-L-glutamate 5-semialdehyde => N-Acetylornithine. N-Acetylornithine + 2-Oxoglutarate <=> N-Acetyl-L-glutamate 5-semialdehyde + L-Glutamate (R02283, EC 2.6.1.11). Catalysed by acetylornithine/N-succinyldiaminopimelate aminotransferase: Ping_3616.
(5) N-Acetylornithine => L-Ornithine. N-Acetylornithine + H2O <=> Acetate + L-Ornithine (R00669, EC 3.5.1.16). Catalysed by acetylornithine deacetylase: Ping_0227.

Arginine biosynthesis, ornithine => arginine (module M00844, complete in this genome)
(1) Carbamoyl phosphate + L-Ornithine => L-Citrulline. Carbamoyl phosphate + L-Ornithine <=> Orthophosphate + L-Citrulline (R01398, EC 2.1.3.3). Catalysed by ornithine carbamoyltransferase: Ping_0230.
(2) L-Citrulline + L-Aspartate => N-(L-Arginino)succinate. ATP + L-Citrulline + L-Aspartate <=> AMP + Diphosphate + N-(L-Arginino)succinate (R01954, EC 6.3.4.5). Catalysed by argininosuccinate synthase: Ping_0231.
(3) N-(L-Arginino)succinate => L-Arginine + Fumarate. N-(L-Arginino)succinate <=> Fumarate + L-Arginine (R01086, EC 4.3.2.1). Catalysed by argininosuccinate lyase / amino-acid N-acetyltransferase: Ping_0232.

Ornithine-ammonia cycle (module M00978, partly present)
(1) Ammonia => L-Glutamine. ATP + L-Glutamate + Ammonia <=> ADP + Orthophosphate + L-Glutamine (R00253, EC 6.3.1.2). Catalysed by glutamine synthetase: Ping_3484, Ping_3485.
(2) L-Glutamine => Carbamoyl phosphate. 2 ATP + L-Glutamine + HCO3- + H2O <=> 2 ADP + Orthophosphate + L-Glutamate + Carbamoyl phosphate (R00575, EC 6.3.5.5). Catalysed by carbamoyl-phosphate synthase large subunit: Ping_0897; carbamoyl-phosphate synthase small subunit: Ping_0896.
(3) Carbamoyl phosphate => L-Citrulline. Reaction R01398 (Ping_0230), as in step 1 of module M00844.
(4) L-Citrulline => N-(L-Arginino)succinate. Reaction R01954 (Ping_0231), as in step 2 of module M00844.
(5) N-(L-Arginino)succinate => L-Arginine. Reaction R01086 (Ping_0232), as in step 3 of module M00844.
(6) L-Arginine => CO2 + Ammonia. Reaction R13308. No gene is listed for this step.

Further reactions
* N-Acetyl-L-citrulline => L-Citrulline. N-Acetyl-L-citrulline + H2O <=> Acetate + L-Citrulline (R09107, EC 3.5.1.16). Catalysed by acetylornithine deacetylase: Ping_0227.
* L-Glutamate <=> Ammonia. L-Glutamate + NAD+ + H2O <=> 2-Oxoglutarate + Ammonia + NADH + H+ (R00243, EC 1.4.1.2). Catalysed by glutamate dehydrogenase: Ping_0851.
* L-Glutamine => Ammonia. L-Glutamine + H2O <=> L-Glutamate + Ammonia (R00256, EC 6.3.5.5). Catalysed by carbamoyl-phosphate synthase large subunit: Ping_0897; carbamoyl-phosphate synthase small subunit: Ping_0896.
* Urea-1-carboxylate => CO2. Urea-1-carboxylate + H2O <=> 2 CO2 + 2 Ammonia (R00005, EC 3.5.1.54). Catalysed by allophanate hydrolase: Ping_0417, Ping_2417.
* Urea => Ammonia + HCO3-. Urea + 2 H2O <=> HCO3- + 2 Ammonia (R13420, EC 3.5.1.5). Catalysed by urease subunit alpha: Ping_2994; urease subunit beta: Ping_2993; urease subunit gamma: Ping_2992.
* 2-Oxoglutarate => L-Glutamate. L-Alanine + 2-Oxoglutarate <=> Pyruvate + L-Glutamate (R00258, EC 2.6.1.2). Catalysed by alanine-synthesizing transaminase: Ping_1475.

Compounds on the reference map, across all species
CO2; Ammonia; L-Glutamate; 2-Oxoglutarate; L-Aspartate; L-Arginine; L-Glutamine; L-Ornithine; Urea; Fumarate; Carbamoyl phosphate; L-Citrulline; N-Acetylornithine; N-Acetyl-L-glutamate; Urea-1-carboxylate; N-Acetyl-L-glutamate 5-semialdehyde; N-(L-Arginino)succinate; N-Acetyl-L-glutamate 5-phosphate; N-Acetyl-L-citrulline; LysW-L-glutamate; LysW-L-glutamyl 5-phosphate; LysW-L-glutamate 5-semialdehyde; LysW-L-ornithine

Modules complete in this genome
* Ornithine biosynthesis, glutamate => ornithine (M00028)
* Arginine biosynthesis, ornithine => arginine (M00844)

Related pathways
* Citrate cycle (TCA cycle); Pyrimidine metabolism; Alanine, aspartate and glutamate metabolism; Arginine and proline metabolism; D-Amino acid metabolism; Nitrogen metabolism
